# Butanoate metabolism - Rhodocyclaceae bacterium Thauera-like
KEGG pathway rbh00650
Organism: Rhodocyclaceae bacterium Thauera-like (Prokaryotes > Bacteria > Betaproteobacteria > unclassified Rhodocyclaceae)
The steps and any description are KEGG's general ones. This genome's genes are matched to them by orthology.
Class: Metabolism > Carbohydrate metabolism

## Reactions
- Acetyl-CoA <=> Acetoacetyl-CoA. 2 Acetyl-CoA <=> CoA + Acetoacetyl-CoA (R00238, EC 2.3.1.9). Catalysed by acetyl-CoA C-acetyltransferase: B4966_00570, B4966_09005, B4966_01470.
- (S)-3-Hydroxy-3-methylglutaryl-CoA => Acetoacetate + Acetyl-CoA. (S)-3-Hydroxy-3-methylglutaryl-CoA <=> Acetyl-CoA + Acetoacetate (R01360, EC 4.1.3.4). Catalysed by hydroxymethylglutaryl-CoA lyase: B4966_01505.
- Succinate semialdehyde => Succinate. Succinate semialdehyde + NAD+ + H2O <=> Succinate + NADH + H+ (R00713, EC 1.2.1.16). Catalysed by succinate-semialdehyde dehydrogenase / glutarate-semialdehyde dehydrogenase: gabD (B4966_06220).
- Succinate semialdehyde => Succinate. Succinate semialdehyde + NADP+ + H2O <=> Succinate + NADPH + H+ (R00714, EC 1.2.1.16, 1.2.1.79). Catalysed by succinate-semialdehyde dehydrogenase / glutarate-semialdehyde dehydrogenase: gabD.
- Acetoacetate => Acetoacetyl-CoA. ATP + Acetoacetate + CoA <=> AMP + Diphosphate + Acetoacetyl-CoA (R01357, EC 6.2.1.16). Catalysed by acetoacetyl-CoA synthetase: B4966_05650.
- Succinate <=> Fumarate. Quinone + Succinate <=> Hydroquinone + Fumarate (R02164, EC 1.3.5.1). Catalysed by succinate dehydrogenase flavoprotein subunit: B4966_07210; succinate dehydrogenase iron-sulfur subunit: sdhB (B4966_07215); succinate dehydrogenase cytochrome b subunit: B4966_07200; succinate dehydrogenase membrane anchor subunit: B4966_07205.
- Pyruvate => (S)-2-Acetolactate. (S)-2-Acetolactate + CO2 <=> 2 Pyruvate (R00226, EC 2.2.1.6). Catalysed by acetolactate synthase I/II/III large subunit: B4966_04270, B4966_06100; acetolactate synthase I/III small subunit: B4966_04275, B4966_06095.
- Butanoyl-CoA => Crotonoyl-CoA. Butanoyl-CoA + FAD <=> FADH2 + Crotonoyl-CoA (R01175, EC 1.3.8.1). Catalysed by butyryl-CoA dehydrogenase: B4966_01475.
- Crotonoyl-CoA <=> (S)-3-Hydroxybutanoyl-CoA. (S)-3-Hydroxybutanoyl-CoA <=> Crotonoyl-CoA + H2O (R03026, EC 4.2.1.17). Catalysed by enoyl-CoA hydratase: B4966_11760; 3-hydroxyacyl-CoA dehydrogenase / enoyl-CoA hydratase / 3-hydroxybutyryl-CoA epimerase: B4966_00580.
- (S)-3-Hydroxybutanoyl-CoA <=> Acetoacetyl-CoA. (S)-3-Hydroxybutanoyl-CoA + NAD+ <=> Acetoacetyl-CoA + NADH + H+ (R01975, EC 1.1.1.35). Catalysed by 3-hydroxyacyl-CoA dehydrogenase / enoyl-CoA hydratase / 3-hydroxybutyryl-CoA epimerase: B4966_00580; 3-hydroxyacyl-CoA dehydrogenase: B4966_00595.
- (S)-3-Hydroxybutanoyl-CoA <=> Acetoacetyl-CoA. (S)-3-Hydroxybutanoyl-CoA + NADP+ <=> Acetoacetyl-CoA + NADPH + H+ (R01976, EC 1.1.1.157). Catalysed by 3-hydroxybutyryl-CoA dehydrogenase: B4966_04240, B4966_01185.
- (S)-3-Hydroxybutanoyl-CoA <=> (R)-3-Hydroxybutanoyl-CoA (R03276, EC 5.1.2.3). Catalysed by 3-hydroxyacyl-CoA dehydrogenase / enoyl-CoA hydratase / 3-hydroxybutyryl-CoA epimerase: B4966_00580.
- (R)-3-Hydroxybutanoyl-CoA <=> Acetoacetyl-CoA. (R)-3-Hydroxybutanoyl-CoA + NADP+ <=> Acetoacetyl-CoA + NADPH + H+ (R01977, EC 1.1.1.36). Catalysed by acetoacetyl-CoA reductase: B4966_04180, B4966_04185.
- (R)-3-Hydroxybutanoyl-CoA <=> Crotonoyl-CoA. (R)-3-Hydroxybutanoyl-CoA <=> Crotonoyl-CoA + H2O (R03027, EC 4.2.1.55). Catalysed by 3-hydroxybutyryl-CoA dehydratase: B4966_04070.
- (R)-3-Hydroxybutanoyl-CoA <=> Poly-beta-hydroxybutyrate. n (R)-3-Hydroxybutanoyl-CoA <=> Poly-beta-hydroxybutyrate + n CoA (R04254, EC 2.3.1.304). Catalysed by poly[(R)-3-hydroxyalkanoate] polymerase subunit PhaC: B4966_04175, B4966_10880, B4966_01445.
